Reck
Organism: Mus musculus (translated from human by orthology)
Identifier: Q9Z0J1
Protein name: Reversion-inducing cysteine-rich protein with Kazal motifs

Regulation collected from pathway and interaction resources:
Mmp9 (Matrix metalloproteinase-9) acts on Reck [CellTalkDB, HPRD; PMID 29874120, 9789069]
Wnt7a (Protein Wnt-7a) acts on Reck [CellTalkDB, HINT; PMID 30304675, 37852257]
Myc (Myc proto-oncogene protein) inhibits Reck [SPIKE; PMID 17093053]
Signalling regulators without a cited paper, each activates Reck: Mmp2, Timp2 [Wang]
Sp1 induces transcription of Reck [ExTRI, TRRUST, DoRothEA confidence D; PMID 10454749, 14614450, 15093608, 16377629, 17828469, 22781396]
Hif1a (Hypoxia-inducible factor 1-alpha) represses transcription of Reck [ExTRI, Pavlidis2021, TRRUST, DoRothEA confidence D; PMID 20080132, 20442303, 21468925]
Hdac1 (Histone deacetylase 1) inhibits (majority of sources) or activates Reck [TRRUST; PMID 16377629, 20442303]
Sp3 (Transcription factor Sp3) induces transcription of Reck [ExTRI, TRRUST, DoRothEA confidence D; PMID 15093608, 16377629]
Ar (Androgen receptor) regulates transcription of Reck [HTRIdb; PMID 20610535]
Hdac4 (Histone deacetylase 4) induces transcription of Reck [TRRUST; PMID 22781396]
Tp73 (Tumor protein p73) regulates transcription of Reck [HTRIdb; PMID 21245298]